# Nucleocytoplasmic transport - Elaeis guineensis (African oil palm)
KEGG pathway egu03013
Organism: Elaeis guineensis (African oil palm) (Eukaryotes > Plants > Monocots > Palm family)
Genes are placed on KEGG's reference pathway by orthology. The organism may not use every step.
Class: Genetic Information Processing > Translation

The exchange of molecules between the nucleus and cytoplasm is mediated through nuclear pore complexes (NPCs) embedded in the nuclear envelope. The NPC is composed of highly conserved, distinct structural modules: the inner pore ring, the cytoplasmic and nuclear rings as well as the cytoplasmic filaments and the nuclear basket. Nuclear transport receptors (e.g. importins and exportins) mediate translocation of cargos through the NPC. Cargo proteins harbouring a nuclear export signal (NES) bind to exportins and Ran-GTP to form an export complex in the nucleoplasm. Nuclear export of bulk mRNA is provided by the non-karyopherin transport proteins TAP-p15 in a Ran-GTP-independent manner. Several EJC factors are known to function in mRNA export.

Genes:
* 105045516: aladin [K14320]
* 105049246: zinc finger CCCH domain-containing protein 46 [K14321]
* 105031944: mRNA export factor GLE1 [K18723]
* 105042474: DEAD-box ATP-dependent RNA helicase 38 [K18655; EC 5.6.2.7]
* 105053260: LOW QUALITY PROTEIN: DEAD-box ATP-dependent RNA helicase 38 [K18655; EC 5.6.2.7]
* 105033020: protein RAE1 [K14298]
* 105058374: protein RAE1 isoform X1 [K14298]
* 105033018: nuclear pore complex protein NUP96 isoform X1 [K14297]
* 105036004: nuclear pore complex protein NUP98A isoform X1 [K14297]
* 105040130: nuclear pore complex protein NUP98A [K14297]
* 105057283: LOW QUALITY PROTEIN: nuclear pore complex protein NUP214 [K14317]
* 105047081: nuclear pore complex protein NUP88 isoform X1 [K14318]
* 105056426: RAN GTPase-activating protein 1 [K14319]
* 105058627: LOW QUALITY PROTEIN: RAN GTPase-activating protein 1 [K14319]
* 105043289: SUMO-conjugating enzyme SCE1 [K10577]
* 105049260: SUMO-conjugating enzyme SCE1 [K10577]
* 105054230: SUMO-conjugating enzyme SCE1 [K10577]
* 105050885: nuclear pore complex protein NUP160 [K14303]
* 105047434: nuclear pore complex protein NUP85 isoform X1 [K14304]
* 105039912: protein transport protein SEC13 homolog
* 105050713: protein transport protein SEC13 homolog
* 105060212: protein transport protein SEC13 homolog
* 105039779: nuclear pore complex protein NUP107 [K14301]
* 105035083: nuclear pore complex protein NUP133 isoform X3 [K14300]
* 105039494: protein SEH1 [K14299]
* 105034147: nuclear pore complex protein NUP43 [K14305]
* 105046248: uncharacterized protein isoform X1 [K14306]
* 105034852: LOW QUALITY PROTEIN: nuclear pore complex protein NUP58 [K14307]
* 105060014: nuclear pore complex protein NUP58 [K14307]
* 105051158: nuclear pore complex protein NUP54 [K14308]
* 105047827: nuclear pore complex protein NUP205 isoform X1 [K14310]
* 105044092: LOW QUALITY PROTEIN: uncharacterized protein [K14311]
* 105041107: nuclear pore complex protein NUP155 isoform X1 [K14312]
* 105053176: nuclear pore complex protein NUP155 isoform X1 [K14312]
* 140852048: nuclear pore complex protein NUP155-like isoform X1 [K14312]
* 105045233: LOW QUALITY PROTEIN: nuclear pore complex protein NUP93A [K14309]
* 105040546: nuclear pore complex protein NUP35 [K14313]
* 105047449: nuclear pore complex protein NUP35 [K14313]
* 109505526: nuclear pore complex protein NUP35 [K14313]
* 105035763: uncharacterized protein [K14315]
* 105052955: LOW QUALITY PROTEIN: nuclear pore complex protein GP210 [K14314]
* 105047903: uncharacterized protein [K20724]
* 105039390: LOW QUALITY PROTEIN: nuclear-pore anchor-like [K09291]
* 105050294: nuclear-pore anchor [K09291]
* 105043382: uncharacterized protein isoform X1 [K14295]
* 105039896: LOW QUALITY PROTEIN: importin subunit alpha-1b [K15042]
* 105044630: importin subunit alpha-2 [K15042]
* 105052556: importin subunit alpha-1b [K15042]
* 105052614: importin subunit alpha [K15042]
* 105038362: importin subunit beta-1 [K14293]
* 105044707: importin subunit beta-1 [K14293]
* 105045866: importin subunit beta-1 [K14293]
* 105047601: importin subunit beta-1 [K14293]
* 105057134: importin subunit beta-1 [K14293]
* 105035569: transportin-1 isoform X4 [K18752]
* 105036626: transportin-1 isoform X2 [K18752]
* 105033628: LOW QUALITY PROTEIN: transportin MOS14 [K15436]
* 105051001: uncharacterized protein isoform X2 [K15436]
* 105041314: probable importin subunit beta-4 [K20221]
* 105035210: uncharacterized protein [K20222]
* 105046460: uncharacterized protein [K20222]
* 105054748: uncharacterized protein [K20222]
* 105034813: importin beta-like SAD2 [K20223]
* 105035214: importin beta-like SAD2 isoform X1 [K20223]
* 105039218: uncharacterized protein isoform X3 [K20224]
* 105044570: uncharacterized protein isoform X1 [K25201]
* 105034202: uncharacterized protein [K13151]
* 105034729: protein EXPORTIN 1A [K14290]
* 105051419: protein EXPORTIN 1A isoform X1 [K14290]
* 105052628: protein EXPORTIN 1A [K14290]
* 105040914: exportin-2 [K18423]
* 105056725: exportin-T-like isoform X2 [K14288]
* 105058622: exportin-T isoform X1 [K14288]
* 105054487: LOW QUALITY PROTEIN: uncharacterized protein [K25203]
* 105032109: protein HASTY 1 isoform X1 [K14289]
* 105033147: uncharacterized protein isoform X1 [K18460]
* 105034517: uncharacterized protein isoform X1 [K18460]
* 105040203: GTP-binding nuclear protein Ran1B [K07936]
* 105043032: GTP-binding nuclear protein Ran1B [K07936]
* 105043116: GTP-binding nuclear protein Ran1B [K07936]
* 105047773: GTP-binding nuclear protein Ran1B [K07936]
* 105036434: elongation factor 1-alpha [K03231]
* 105041632: elongation factor 1-alpha [K03231]
* 105044645: elongation factor 1-alpha [K03231]
* 105045817: elongation factor 1-alpha [K03231]
* 105056868: elongation factor 1-alpha [K03231]
* 105057062: elongation factor 1-alpha [K03231]
* 105057063: elongation factor 1-alpha [K03231]
* 105058399: elongation factor 1-alpha [K03231]
* 105038858: uncharacterized protein isoform X2 [K14291]
* 105047630: uncharacterized protein [K14291]
* 105045259: nuclear cap-binding protein subunit 1 [K12882]
* 105032224: nuclear cap-binding protein subunit 2 [K12883]
* 105051885: uncharacterized protein [K07562]
* 140851732: uncharacterized protein [K07562]
* 140857136: LOW QUALITY PROTEIN: uncharacterized protein [K07562]
* 140857137: uncharacterized protein [K07562]
* 105034078: RNA-binding protein Y14A [K12876]
* 105052727: RNA-binding protein Y14A [K12876]
* 105060451: RNA-binding protein Y14A isoform X5 [K12876]
* 105043760: protein mago nashi homolog [K12877]
* 105053939: protein mago nashi homolog [K12877]
* 105055377: eukaryotic initiation factor 4A-3 [K13025; EC 5.6.2.7]
* 105058916: eukaryotic initiation factor 4A-3 [K13025; EC 5.6.2.7]
* 105041650: uncharacterized protein [K12875]
* 105048600: uncharacterized protein isoform X1 [K12875]
* 105054569: histone deacetylase complex subunit SAP18 [K14324]
* 105038511: uncharacterized protein [K14325]
* 105051719: uncharacterized protein isoform X1 [K14325]
* 105036946: LOW QUALITY PROTEIN: uncharacterized protein [K13114]
* 105041333: uncharacterized protein [K13114]
* 105033829: THO complex subunit 4A isoform X2 [K12881]
* 105045708: THO complex subunit 4B [K12881]
* 105053448: THO complex subunit 4C isoform X2 [K12881]
* 105056968: THO complex subunit 4A [K12881]
* 105043814: regulator of nonsense transcripts 1 homolog [K14326; EC 5.6.2.5, 5.6.2.3]
* 105053900: regulator of nonsense transcripts 1 homolog isoform X1 [K14326; EC 5.6.2.5, 5.6.2.3]
* 105038752: regulator of nonsense transcripts UPF2 isoform X1 [K14327]
* 105051288: regulator of nonsense transcripts UPF2 isoform X1 [K14327]
* 105036143: regulator of nonsense transcripts UPF3 isoform X1 [K14328]
* 105038521: regulator of nonsense transcripts UPF3 [K14328]
* 105051698: LOW QUALITY PROTEIN: regulator of nonsense transcripts UPF3 [K14328]
* 105038077: DEAD-box ATP-dependent RNA helicase 15 isoform X1 [K12812; EC 5.6.2.7]
* 105047621: DEAD-box ATP-dependent RNA helicase 15 isoform X1 [K12812; EC 5.6.2.7]
* 105044354: uncharacterized protein [K13171]
* 105056903: uncharacterized protein [K13171]
* 105041323: partner of Y14 and mago [K14294]
* 105048719: partner of Y14 and mago [K14294]
* 105053713: THO complex subunit 1 [K12878]
* 105056402: THO complex subunit 2 isoform X1 [K12879]
* 105058689: THO complex subunit 2 isoform X1 [K12879]
* 105060909: THO complex subunit 5A [K13174]
* 105035892: THO complex subunit 6 [K13175]
* 105053398: THO complex subunit 7A [K13176]
* 105050617: THO complex subunit 3 isoform X2 [K12880]
